One subsystem of AGORA2 Acidaminococcus fermentans DSM 20731, a genome-scale metabolic model of Acidaminococcus fermentans DSM 20731, version 2.01: 11 reactions and 11 genes.

1. 4-hydroxy-tetrahydrodipicolinate synthase
   L-Aspartate 4-semialdehyde + Pyruvate <-> 4-hydroxy-tetrahydrodipicolinate + H2O + H+  (cytosol)
   Genes: 591001.3.1166.peg

2. 4-hydroxy-tetrahydrodipicolinate reductase
   4-hydroxy-tetrahydrodipicolinate + H+ + NADH <-> H2O + NAD+ + 2,3,4,5-Tetrahydrodipicolinate  (cytosol)
   Genes: 591001.3.1169.peg

3. L,L-diaminopimelate aminotransferase, EC 2.6.1.83
   LL-2,6-Diaminoheptanedioate + 2-Oxoglutarate <-> L-glutamate + H2O + H+ + 2,3,4,5-Tetrahydrodipicolinate  (cytosol)
   Genes: g.2555.peg.1225

4. Acetyl-L,L-diaminopimelate aminotransferase, EC 2.6.1.-
   2-Oxoglutarate + N6-Acetyl-LL-2,6-diaminoheptanedioate <-> N Acetyl L 2 amino 6 oxopimelate + L-glutamate  (cytosol)
   Genes: 591001.3.281.peg

5. Dihydrodipicolinate reductase (NADPH), reversible, EC 1.3.1.26
   2,3-Dihydrodipicolinate + H+ + NADPH <-> NADP+ + 2,3,4,5-Tetrahydrodipicolinate  (cytosol)

6. Lysine biosynthesis AAA pathway 2/AcetylCoA to Lysine
   N2-Acetyl-L-aminoadipyl-delta-phosphate + NADPH -> N2-Acetyl-L-aminoadipate semialdehyde + NADP+ + phosphate  (cytosol)
   Genes: g.2555.peg.653

7. N-acetyl-L,L-diaminopimelate deacetylase, EC 3.5.1.47
   H2O + N6-Acetyl-LL-2,6-diaminoheptanedioate <-> LL-2,6-Diaminoheptanedioate + Acetate  (cytosol)
   Genes: 591001.3.351_17.peg

8. diaminopimelate epimerase, EC 5.1.1.7
   LL-2,6-Diaminoheptanedioate <-> meso-2,6-Diaminoheptanedioate  (cytosol)
   Genes: 591001.3.1008.peg

9. diaminopimelate decarboxylase, EC 4.1.1.20
   meso-2,6-Diaminoheptanedioate + H+ -> CO2 + L-lysine  (cytosol)
   Genes: g.2555.peg.217

10. lysine decarboxylase, EC 4.1.1.18
   H+ + L-lysine -> 1,5-Diaminopentane + CO2  (cytosol)
   Genes: g.2555.peg.1244 or g.2555.peg.952

11. L-2-Amino-6-oxopimelate conversion to 2,3,4,5-Tetrahydrodipicolinate (spontaneous)
   L-2-Amino-6-oxopimelate -> H2O + H+ + 2,3,4,5-Tetrahydrodipicolinate  (cytosol)
   Genes: 591001.3.352_12.peg

Genes: g.2555.peg.1225, 591001.3.1169.peg, 591001.3.1166.peg, g.2555.peg.653, 591001.3.281.peg, 591001.3.351_17.peg, g.2555.peg.217, 591001.3.1008.peg, 591001.3.352_12.peg, g.2555.peg.1244, g.2555.peg.952

Subsystem: Lysine metabolism